# Glycine, serine and threonine metabolism - Candidatus Symbiobacter mobilis
KEGG pathway cbx00260
Organism: Candidatus Symbiobacter mobilis (Prokaryotes > Bacteria > Betaproteobacteria > Symbiobacter)
Derived from the reference map by orthology, which does not show that the pathway is active here.
Class: Metabolism > Amino acid metabolism

Serine is derived from 3-phospho-D-glycerate, an intermediate of glycolysis, and glycine is derived from serine. Threonine is an essential amino acid, which animals cannot synthesize. In bacteria and plants, threonine is derived from aspartate.

Threonine biosynthesis, aspartate => homoserine => threonine (module M00018, complete in this genome):
(1) L-Aspartate => 4-Phospho-L-aspartate. ATP + L-Aspartate <=> ADP + 4-Phospho-L-aspartate (R00480, EC 2.7.2.4). Catalysed by aspartate kinase: lysC (Cenrod_0632).
(2) 4-Phospho-L-aspartate => L-Aspartate 4-semialdehyde. L-Aspartate 4-semialdehyde + Orthophosphate + NADP+ <=> 4-Phospho-L-aspartate + NADPH + H+ (R02291, EC 1.2.1.11). Catalysed by aspartate-semialdehyde dehydrogenase: asd (Cenrod_2464).
(3) L-Aspartate 4-semialdehyde <=> L-Homoserine. L-Homoserine + NAD+ <=> L-Aspartate 4-semialdehyde + NADH + H+ (R01773, EC 1.1.1.3). Catalysed by homoserine dehydrogenase: Cenrod_0687. Alternatively: L-Homoserine + NADP+ <=> L-Aspartate 4-semialdehyde + NADPH + H+ (R01775, EC 1.1.1.3). Catalysed by homoserine dehydrogenase: Cenrod_0687.
(4) L-Homoserine => O-Phospho-L-homoserine. ATP + L-Homoserine <=> ADP + O-Phospho-L-homoserine (R01771, EC 2.7.1.39). Catalysed by homoserine kinase type II: thrB (Cenrod_1548).
(5) O-Phospho-L-homoserine => L-Threonine. O-Phospho-L-homoserine + H2O <=> L-Threonine + Orthophosphate (R01466, EC 4.2.3.1). Catalysed by threonine synthase: thrC (Cenrod_0686).

Glycine cleavage system (module M00621, complete in this genome):
(1) Glycine + Lipoylprotein <=> [Protein]-S8-aminomethyldihydrolipoyllysine + CO2 (R03425, EC 1.4.4.2). Catalysed by glycine cleavage system P protein (glycine dehydrogenase): gcvP (Cenrod_2334).
(2) [Protein]-S8-aminomethyldihydrolipoyllysine + Tetrahydrofolate <=> Dihydrolipoylprotein + 5,10-Methylenetetrahydrofolate + Ammonia (R04125, EC 2.1.2.10). Catalysed by glycine cleavage system T protein (aminomethyltransferase): Cenrod_2096.
(3) Dihydrolipoylprotein => Lipoylprotein. Dihydrolipoylprotein + NAD+ <=> Lipoylprotein + NADH + H+ (R03815, EC 1.8.1.4). Catalysed by dihydrolipoyl dehydrogenase: Cenrod_0303.
(4) From the substrate of step 2: Glycine + Tetrahydrofolate => Ammonia + 5,10-Methylenetetrahydrofolate. Glycine + Tetrahydrofolate + NAD+ <=> 5,10-Methylenetetrahydrofolate + Ammonia + CO2 + NADH + H+ (R01221, EC 1.4.1.27). Catalysed by glycine cleavage system P protein (glycine dehydrogenase): gcvP; dihydrolipoyl dehydrogenase: Cenrod_0303; glycine cleavage system T protein (aminomethyltransferase): Cenrod_2096; glycine cleavage system H protein: gcvH (Cenrod_2333).

Serine biosynthesis, glycerate-3P => serine (module M00020, partly present):
(1) 3-Phospho-D-glycerate <=> 3-Phosphonooxypyruvate. Reaction R01513. No gene is listed for this step.
(2) 3-Phosphonooxypyruvate <=> O-Phospho-L-serine. O-Phospho-L-serine + 2-Oxoglutarate <=> 3-Phosphonooxypyruvate + L-Glutamate (R04173, EC 2.6.1.52). Catalysed by phosphoserine aminotransferase: serC-2 (Cenrod_2629), serC-1 (Cenrod_0911).
(3) O-Phospho-L-serine => L-Serine. O-Phospho-L-serine + H2O <=> L-Serine + Orthophosphate (R00582, EC 3.1.3.3). Catalysed by phosphoserine phosphatase: serB (Cenrod_0448).

Further reactions:
  Glycine <=> L-Serine. 5,10-Methylenetetrahydrofolate + Glycine + H2O <=> Tetrahydrofolate + L-Serine (R00945, EC 2.1.2.1). Catalysed by glycine hydroxymethyltransferase: glyA (Cenrod_2186).
  L-Serine => Pyruvate. L-Serine <=> Pyruvate + Ammonia (R00220, EC 4.3.1.19). Catalysed by threonine dehydratase: tdcB (Cenrod_1739).
  L-Threonine => 2-Oxobutanoate. L-Threonine <=> 2-Oxobutanoate + Ammonia (R00996, EC 4.3.1.19). Catalysed by threonine dehydratase: tdcB.
  L-Serine => Phosphatidylserine. CDP-diacylglycerol + L-Serine <=> CMP + Phosphatidylserine (R01800, EC 2.7.8.8). Catalysed by CDP-diacylglycerol---serine O-phosphatidyltransferase: pssA (Cenrod_0789).
  L-Serine => L-Tryptophan. L-Serine + Indoleglycerol phosphate <=> L-Tryptophan + D-Glyceraldehyde 3-phosphate + H2O (R02722, EC 4.2.1.20). Catalysed by tryptophan synthase alpha chain: trpA (Cenrod_2459); tryptophan synthase beta chain: trpB (Cenrod_2460).
  2-Phospho-D-glycerate <=> 3-Phospho-D-glycerate (R01518, EC 5.4.2.11). Catalysed by 2,3-bisphosphoglycerate-dependent phosphoglycerate mutase: gpm (Cenrod_0783).

Modules complete in this genome:
  Threonine biosynthesis, aspartate => homoserine => threonine (M00018)
  Glycine cleavage system (M00621)
